EMBL GEMs Jannaschia pohangensis DSM 19073: Fatty Acid Degradation
Organism: Jannaschia pohangensis DSM 19073
3 reactions and 4 genes.
The model file names no subsystems; reactions are grouped by the subsystem or pathway that their identifiers have in BiGG, VMH, KEGG or MetaCyc, so a group may be only a fragment of its pathway.

1. Acyl-CoA dehydrogenase (butanoyl-CoA), EC 1.3.99.2
   Crotonoyl-CoA + H+ + NADH -> Butanoyl-CoA + NAD+  (cytosol)
   Genes: WP_092777277.1 or WP_092778955.1

2. Acyl-CoA dehydrogenase (hexanoyl-CoA), EC 1.3.1.44
   H+ + Trans-Hex-2-enoyl-CoA + NADH -> Hexanoyl-CoA (n-C6:0CoA) + NAD+  (cytosol)
   Genes: WP_092777277.1 or WP_092778955.1

3. Fatty acid  CoA ligase  tetradecanoate
   ATP + CoA + Tetradecanoate (n-C14:0) -> AMP + Diphosphate + Tetradecanoyl-CoA (n-C14:0CoA)  (cytosol)
   Genes: WP_092777690.1 or WP_092778208.1